Pathway: Glutathione metabolism - Laceyella sacchari
KEGG pathway lfb00480
Organism: Laceyella sacchari (Prokaryotes > Bacteria > Bacilli > Laceyella)
Projected from a reference pathway through KEGG orthologs, so not all of it need apply to this organism.
Class: Metabolism > Metabolism of other amino acids

## Reactions
- 5-Oxoproline => L-Glutamate. ATP + 5-Oxoproline + 2 H2O <=> ADP + Orthophosphate + L-Glutamate (R00251, EC 3.5.2.9). Catalysed by 5-oxoprolinase (ATP-hydrolysing) subunit A: C1X05_01920; 5-oxoprolinase (ATP-hydrolysing) subunit C: C1X05_01925.
- Glutathione => Glutathione disulfide. Hydrogen peroxide + 2 Glutathione <=> Glutathione disulfide + 2 H2O (R00274, EC 1.11.1.9). Catalysed by glutathione peroxidase: C1X05_08315.
- Glutathione => Cys-Gly + L-Glutamate. Glutathione + H2O <=> Cys-Gly + L-Glutamate (R00494, EC 3.4.19.13). Catalysed by gamma-glutamyltranspeptidase / glutathione hydrolase: ggt (C1X05_02085), ggt (C1X05_03205).
- Cys-Gly => Glycine + L-Cysteine. Cys-Gly + H2O <=> L-Cysteine + Glycine (R00899, EC 3.4.11.1). Catalysed by leucyl aminopeptidase: C1X05_11480.
- Glutathione + L-Amino acid => (5-L-Glutamyl)-L-amino acid + Cys-Gly. Glutathione + L-Amino acid <=> Cys-Gly + (5-L-Glutamyl)-L-amino acid (R01262, EC 2.3.2.2). Catalysed by gamma-glutamyltranspeptidase / glutathione hydrolase: ggt.
- R-S-Glutathione => R-S-Cysteinylglycine + L-Glutamate. R-S-Glutathione + H2O <=> R-S-Cysteinylglycine + L-Glutamate (R03916, EC 2.3.2.2). Catalysed by gamma-glutamyltranspeptidase / glutathione hydrolase: ggt.
- R-S-Cysteinylglycine => S-Substituted L-cysteine + Glycine. R-S-Cysteinylglycine + H2O <=> S-Substituted L-cysteine + Glycine (R04951, EC 3.4.11.1). Catalysed by leucyl aminopeptidase: C1X05_11480.
- NADP+ => NADPH. Isocitrate + NADP+ <=> 2-Oxoglutarate + CO2 + NADPH + H+ (R00267, EC 1.1.1.42). Catalysed by isocitrate dehydrogenase: C1X05_04900.
- NADP+ => NADPH. 6-Phospho-D-gluconate + NADP+ <=> D-Ribulose 5-phosphate + CO2 + NADPH + H+ (R01528, EC 1.1.1.44). Catalysed by 6-phosphogluconate dehydrogenase: C1X05_08005, C1X05_14095.
- NADP+ => NADPH. beta-D-Glucose 6-phosphate + NADP+ <=> D-Glucono-1,5-lactone 6-phosphate + NADPH + H+ (R02736, EC 1.1.1.363, 1.1.1.49). Catalysed by glucose-6-phosphate 1-dehydrogenase: C1X05_06360.
- Putrescine => Spermidine. S-Adenosylmethioninamine + Putrescine <=> 5'-Methylthioadenosine + Spermidine (R01920, EC 2.5.1.16). Catalysed by spermidine synthase: C1X05_16450, C1X05_05745.
- Cadaverine => Aminopropylcadaverine. S-Adenosylmethioninamine + Cadaverine <=> 5'-Methylthioadenosine + Aminopropylcadaverine (R08359, EC 2.5.1.16). Catalysed by spermidine synthase: C1X05_16450, C1X05_05745.
